A KEGG organism pathway
Organism: Fragaria vesca (woodland strawberry) (Eukaryotes > Plants > Eudicots > Rose family)
Projected from a reference pathway through KEGG orthologs, so not all of it need apply to this organism.

Reaction sequence 1 (genes listed for only part of it)
1) Geranylgeranyl diphosphate => Prephytoene diphosphate. 2 Geranylgeranyl diphosphate <=> Diphosphate + Prephytoene diphosphate (R02065, EC 2.5.1.32). Catalysed by 15-cis-phytoene synthase: 101299429, 101315223, 101290784.
2) Prephytoene diphosphate => 15-cis-Phytoene. Prephytoene diphosphate <=> Diphosphate + 15-cis-Phytoene (R04218, EC 2.5.1.32). Catalysed by 15-cis-phytoene synthase: 101299429, 101315223, 101290784.
3) 15-cis-Phytoene => 15,9'-dicis-Phytofluene. 15-cis-Phytoene + Plastoquinone <=> 15,9'-dicis-Phytofluene + Plastoquinol (R09653, EC 1.3.5.5). Catalysed by 15-cis-phytoene desaturase: 101297926.
4) 15,9'-dicis-Phytofluene => 9,15,9'-tricis-zeta-Carotene. 15,9'-dicis-Phytofluene + Plastoquinone <=> 9,15,9'-tricis-zeta-Carotene + Plastoquinol (R09654, EC 1.3.5.5). Catalysed by 15-cis-phytoene desaturase: 101297926.
5) 9,15,9'-tricis-zeta-Carotene <=> 9,9'-dicis-zeta-Carotene (R09655, EC 5.2.1.12). Catalysed by zeta-carotene isomerase: 101302159.
6) 9,9'-dicis-zeta-Carotene => 7,9,9'-tricis-Neurosporene. 9,9'-dicis-zeta-Carotene + Quinone <=> 7,9,9'-tricis-Neurosporene + Hydroquinone (R09656, EC 1.3.5.6). Catalysed by zeta-carotene desaturase: 101296114.
7) 7,9,9'-tricis-Neurosporene => 7,9,7',9'-tetracis-Lycopene. 7,9,9'-tricis-Neurosporene + Quinone <=> 7,9,7',9'-tetracis-Lycopene + Hydroquinone (R09658, EC 1.3.5.6). Catalysed by zeta-carotene desaturase: 101296114.
8) 7,9,7',9'-tetracis-Lycopene <=> Lycopene (R07512, EC 5.2.1.13). Catalysed by prolycopene isomerase: 101297853.
9) From the product of step 2: 15-cis-Phytoene => all-trans-Phytofluene. Reaction R09692. No gene is listed for this step.
10) all-trans-Phytofluene => all-trans-zeta-Carotene. all-trans-Phytofluene + Acceptor <=> all-trans-zeta-Carotene + Reduced acceptor (R04787, EC 1.3.5.5). Catalysed by 15-cis-phytoene desaturase: 101297926.
11) all-trans-zeta-Carotene => all-trans-Neurosporene. all-trans-zeta-Carotene + Reduced acceptor + Oxygen <=> all-trans-Neurosporene + 2 H2O + Acceptor (R04798, EC 1.3.5.6). Catalysed by zeta-carotene desaturase: 101296114.
12) all-trans-Neurosporene => Lycopene. all-trans-Neurosporene + Reduced acceptor + Oxygen <=> Lycopene + Acceptor + 2 H2O (R04800, EC 1.3.5.6). Catalysed by zeta-carotene desaturase: 101296114.

Reaction sequence 2
1) 9'-cis-Neoxanthin => Xanthoxin. 9'-cis-Neoxanthin + Oxygen <=> Xanthoxin + C25-Allenic-apo-aldehyde (R06952, EC 1.13.11.51). Catalysed by 9-cis-epoxycarotenoid dioxygenase: 101292752, 101315210, 101293791, 101311757.
2) New starting compound: 9-cis-Violaxanthin => Xanthoxin. 9-cis-Violaxanthin + Oxygen <=> Xanthoxin + C25-Epoxy-apo-aldehyde (R06953, EC 1.13.11.51). Catalysed by 9-cis-epoxycarotenoid dioxygenase: 101292752, 101315210, 101293791, 101311757.
3) Xanthoxin => Abscisic aldehyde. Xanthoxin + NAD+ <=> Abscisic aldehyde + NADH + H+ (R06954, EC 1.1.1.288). Catalysed by xanthoxin dehydrogenase: 101292810.
4) Abscisic aldehyde => Abscisate. Abscisic aldehyde + H2O + Oxygen <=> Abscisate + Hydrogen peroxide (R06957, EC 1.2.3.14). Catalysed by abscisic-aldehyde oxidase: 101299368.

Reaction sequence 3
1) Lycopene <=> delta-Carotene (R06963, EC 5.5.1.18). Catalysed by lycopene epsilon-cyclase: 101304999.
2) delta-Carotene <=> alpha-Carotene (R06962, EC 5.5.1.19). Catalysed by lycopene beta-cyclase: 101295928.
3) alpha-Carotene => Zeinoxanthin. alpha-Carotene + 2 Reduced ferredoxin + H+ + Oxygen <=> Zeinoxanthin + 2 Oxidized ferredoxin + H2O (R07530, EC 1.14.15.24, 1.14.-.-). Catalysed by beta-carotene 3-hydroxylase: 101291246, 101308227; beta-ring hydroxylase: 101306058.
4) Zeinoxanthin => Lutein. Zeinoxanthin + [Reduced NADPH---hemoprotein reductase] + Oxygen <=> Lutein + [Oxidized NADPH---hemoprotein reductase] + H2O (R07531, EC 1.14.14.158). Catalysed by carotenoid epsilon hydroxylase: 101308016.

Reaction sequence 4
1) Violaxanthin => Antheraxanthin. Violaxanthin + Ascorbate <=> Antheraxanthin + Dehydroascorbate + H2O (R07178, EC 1.23.5.1). Catalysed by violaxanthin de-epoxidase: 101303237.
2) Antheraxanthin => Zeaxanthin. Antheraxanthin + Ascorbate <=> Zeaxanthin + Dehydroascorbate + H2O (R07179, EC 1.23.5.1). Catalysed by violaxanthin de-epoxidase: 101303237.
3) Zeaxanthin => Antheraxanthin. Zeaxanthin + 2 Reduced ferredoxin + 2 H+ + Oxygen <=> Antheraxanthin + 2 Oxidized ferredoxin + H2O (R06946, EC 1.14.15.21). Catalysed by zeaxanthin epoxidase: 101306850.
4) Antheraxanthin => Violaxanthin. Antheraxanthin + 2 Reduced ferredoxin + 2 H+ + Oxygen <=> Violaxanthin + 2 Oxidized ferredoxin + H2O (R06947, EC 1.14.15.21). Catalysed by zeaxanthin epoxidase: 101306850.

Reaction sequence 5
1) Lycopene <=> gamma-Carotene (R05341, EC 5.5.1.19). Catalysed by lycopene beta-cyclase: 101295928.
2) gamma-Carotene <=> beta-Carotene (R03824, EC 5.5.1.19). Catalysed by lycopene beta-cyclase: 101295928.
3) beta-Carotene => beta-Cryptoxanthin. beta-Carotene + 2 Reduced ferredoxin + H+ + Oxygen <=> beta-Cryptoxanthin + 2 Oxidized ferredoxin + H2O (R07558, EC 1.14.15.24, 1.14.-.-). Catalysed by beta-carotene 3-hydroxylase: 101291246, 101308227; beta-ring hydroxylase: 101306058.
4) beta-Cryptoxanthin => Zeaxanthin. beta-Cryptoxanthin + 2 Reduced ferredoxin + H+ + Oxygen <=> Zeaxanthin + 2 Oxidized ferredoxin + H2O (R07559, EC 1.14.15.24, 1.14.-.-). Catalysed by beta-carotene 3-hydroxylase: 101291246, 101308227; beta-ring hydroxylase: 101306058.

Further reactions
Canthaxanthin => Phoenicoxanthin. Canthaxanthin + 2 Reduced ferredoxin + H+ + Oxygen <=> Phoenicoxanthin + 2 Oxidized ferredoxin + H2O (R07568, EC 1.14.15.24). Catalysed by beta-carotene 3-hydroxylase: 101291246, 101308227.
Phoenicoxanthin => Astaxanthin. Phoenicoxanthin + 2 Reduced ferredoxin + H+ + Oxygen <=> Astaxanthin + 2 Oxidized ferredoxin + H2O (R07572, EC 1.14.15.24). Catalysed by beta-carotene 3-hydroxylase: 101291246, 101308227.
Prephytoene diphosphate => 15-cis-Phytoene. Prephytoene diphosphate <=> all-trans-Phytoene + Diphosphate (R07270, EC 2.5.1.32). Catalysed by 15-cis-phytoene synthase: 101299429, 101315223, 101290784.
15-cis-Phytoene => all-trans-Phytofluene. all-trans-Phytoene + Acceptor <=> all-trans-Phytofluene + Reduced acceptor (R04786, EC 1.3.5.5). Catalysed by 15-cis-phytoene desaturase: 101297926.
all-trans-Neurosporene <=> beta-Zeacarotene (R04801, EC 5.5.1.19). Catalysed by lycopene beta-cyclase: 101295928.
beta-Zeacarotene <=> 7,8-Dihydro-beta-carotene (R07856, EC 5.5.1.19). Catalysed by lycopene beta-cyclase: 101295928.
Abscisate => 8'-Hydroxyabscisate. Abscisate + [Reduced NADPH---hemoprotein reductase] + Oxygen <=> 8'-Hydroxyabscisate + [Oxidized NADPH---hemoprotein reductase] + H2O (R07202, EC 1.14.14.137). Catalysed by (+)-abscisic acid 8'-hydroxylase: 101304444, 101299092, 101294153, 101309436.
Abscisate => Abscisic acid glucose ester. Abscisate + UDP-glucose <=> Abscisic acid glucose ester + UDP (R07575, EC 2.4.1.263). Catalysed by abscisate beta-glucosyltransferase: 101300556, 101304491, 105352772.
delta-Carotene <=> epsilon-Carotene (R07840, EC 5.5.1.18). Catalysed by lycopene epsilon-cyclase: 101304999.
alpha-Carotene => alpha-Cryptoxanthin. alpha-Carotene + [Reduced NADPH---hemoprotein reductase] + Oxygen <=> alpha-Cryptoxanthin + [Oxidized NADPH---hemoprotein reductase] + H2O (R07850, EC 1.14.14.158). Catalysed by carotenoid epsilon hydroxylase: 101308016.
alpha-Cryptoxanthin => Lutein. alpha-Cryptoxanthin + 2 Reduced ferredoxin + H+ + Oxygen <=> Lutein + 2 Oxidized ferredoxin + H2O (R07851, EC 1.14.15.24). Catalysed by beta-carotene 3-hydroxylase: 101291246, 101308227.
beta-Carotene <=> 9-cis-beta-Carotene (R10282, EC 5.2.1.14). Catalysed by beta-carotene isomerase: 101311145.
9-cis-beta-Carotene => 9-cis-10'-Apo-beta-carotenal. 9-cis-beta-Carotene + Oxygen <=> 9-cis-10'-Apo-beta-carotenal + beta-Ionone (R10557, EC 1.13.11.68). Catalysed by 9-cis-beta-carotene 9',10'-cleaving dioxygenase: 101311997.
9-cis-10'-Apo-beta-carotenal => Carlactone. 9-cis-10'-Apo-beta-carotenal + 2 Oxygen <=> Carlactone + (2E,4E,6E)-7-Hydroxy-4-methylhepta-2,4,6-trienal (R10558, EC 1.13.11.69). Catalysed by carlactone synthase / all-trans-10'-apo-beta-carotenal 13,14-cleaving dioxygenase: 101301466.
Echinenone => 3'-Hydroxyechinenone. Echinenone + 2 Reduced ferredoxin + H+ + Oxygen <=> 3'-Hydroxyechinenone + 2 Oxidized ferredoxin + H2O (R07561, EC 1.14.15.24). Catalysed by beta-carotene 3-hydroxylase: 101291246, 101308227.
3'-Hydroxyechinenone => Adonixanthin. 3'-Hydroxyechinenone + 2 Reduced ferredoxin + H+ + Oxygen <=> Adonixanthin + 2 Oxidized ferredoxin + H2O (R07569, EC 1.14.15.24). Catalysed by beta-carotene 3-hydroxylase: 101291246, 101308227.
Echinenone => 3-Hydroxyechinenone. Echinenone + 2 Reduced ferredoxin + H+ + Oxygen <=> 3-Hydroxyechinenone + 2 Oxidized ferredoxin + H2O (R07562, EC 1.14.15.24). Catalysed by beta-carotene 3-hydroxylase: 101291246, 101308227.
3-Hydroxyechinenone => Adonixanthin. 3-Hydroxyechinenone + 2 Reduced ferredoxin + H+ + Oxygen <=> Adonixanthin + 2 Oxidized ferredoxin + H2O (R07570, EC 1.14.15.24). Catalysed by beta-carotene 3-hydroxylase: 101291246, 101308227.
Violaxanthin <=> Capsorubin (R07320, EC 5.3.99.8). Catalysed by capsanthin/capsorubin synthase: 101300786.
Antheraxanthin <=> Capsanthin (R07321, EC 5.3.99.8). Catalysed by capsanthin/capsorubin synthase: 101300786.

This pathway is Carotenoid biosynthesis - Fragaria vesca (woodland strawberry).
KEGG pathway fve00906
Class: Metabolism > Metabolism of terpenoids and polyketides

Modules complete in this genome
Abscisic acid biosynthesis, plants, 9'-cis-neoxanthin/9-cis-violaxanthin => abscisic acid (M00372)
Lycopene biosynthesis, geranylgeranyl-PP => lycopene (M00097)
Lutein biosynthesis, plants, lycopene => lutein (M01040)
Xanthophyll cycle (M01046)
Zeaxanthin biosynthesis, lycopene => beta-carotene => zeaxanthin (M01045)
